EMBL GEMs Chlamydophila caviae GPIC: Transport
Organism: Chlamydophila caviae GPIC
44 reactions and 20 genes.
The model file names no subsystems; reactions are grouped by the subsystem or pathway that their identifiers have in BiGG, VMH, KEGG or MetaCyc, so a group may be only a fragment of its pathway.

1. 4 aminobenzoate extracellular to cytosol
   4-Aminobenzoate [extracellular space] ⇌ 4-Aminobenzoate [cytosol]

2. L asparagine reversible transport via proton symport
   L-Asparagine [extracellular space] + H+ [extracellular space] ⇌ L-Asparagine [cytosol] + H+ [cytosol]

3. Calcium transport inout via proton antiporter
   Calcium [cytosol] + H+ [extracellular space] ⇌ H+ [cytosol] + Calcium [extracellular space]

4. Cadmium transport out via ABC system, EC 3.6.3.46
   ATP [cytosol] + Cadmium [cytosol] + H2O [cytosol] → ADP [cytosol] + H+ [cytosol] + Phosphate [cytosol] + Cadmium [extracellular space]
   Genes: WP_011006853.1

5. COAt
   Coenzyme A [extracellular space] ⇌ Coenzyme A [cytosol]

6. Cobalt (Co+2) transport via diffusion (extracellular to cytoplasm)
   Co2+ [cytosol] ⇌ Co2+ [extracellular space]

7. D-alanine transport via proton symport
   D-Alanine [extracellular space] + H+ [extracellular space] ⇌ D-Alanine [cytosol] + H+ [cytosol]

8. Dodecanoate transport via proton symport
   Dodecanoate (n-C12:0) [periplasm] + H+ [periplasm] → Dodecanoate (n-C12:0) [cytosol] + H+ [cytosol]

9. Dipeptide transport via ABC system  cgly
   ATP [cytosol] + H2O [cytosol] + Cys-Gly [extracellular space] → ADP [cytosol] + Cys-Gly [cytosol] + H+ [cytosol] + Phosphate [cytosol]
   Genes: WP_011006031.1 and WP_011006557.1 and WP_011006559.1 and WP_041462277.1

10. DTMP transport inout via proton symport
   DTMP [extracellular space] + H+ [extracellular space] ⇌ DTMP [cytosol] + H+ [cytosol]

11. Iron (II) transport via ABC system
   ATP [cytosol] + H2O [cytosol] + Fe2+ [extracellular space] → ADP [cytosol] + Fe2+ [cytosol] + H+ [cytosol] + Phosphate [cytosol]
   Genes: WP_011006169.1

12. Folate transport via proton simport
   H+ [extracellular space] + Folate [extracellular space] ⇌ H+ [cytosol] + Folate [cytosol]

13. D-fructose transport via PEP:Pyr PTS
   Phosphoenolpyruvate [cytosol] + D-Fructose [extracellular space] → D-Fructose 1-phosphate [cytosol] + Pyruvate [cytosol]
   Genes: WP_011006313.1 or WP_011006314.1

14. Fumarate reversible transport via symport
   Fumarate [extracellular space] + H+ [extracellular space] ⇌ Fumarate [cytosol] + H+ [cytosol]
   Genes: WP_011006564.1

15. D-glucose transport via PEP:Pyr PTS
   Phosphoenolpyruvate [cytosol] + D-Glucose [extracellular space] → D-Glucose 6-phosphate [cytosol] + Pyruvate [cytosol]

16. D-glucuronate transport via proton symport, reversible
   D-Glucuronate [extracellular space] + H+ [extracellular space] ⇌ D-Glucuronate [cytosol] + H+ [cytosol]

17. L glutamate transport via proton symport  reversible
   L-Glutamate [extracellular space] + H+ [extracellular space] ⇌ L-Glutamate [cytosol] + H+ [cytosol]
   Genes: WP_011006186.1

18. Na+/glutamate symport
   L-Glutamate [extracellular space] + Sodium [extracellular space] → L-Glutamate [cytosol] + Sodium [cytosol]
   Genes: WP_011006186.1 or WP_011006453.1

19. Glycerol 3 phosphate transport in via proton symport
   Glycerol 3-phosphate [extracellular space] + H+ [extracellular space] → Glycerol 3-phosphate [cytosol] + H+ [cytosol]
   Genes: WP_011006047.1

20. Glycerol-3-phosphate : phosphate antiporter
   Phosphate [cytosol] + Glycerol 3-phosphate [extracellular space] → Glycerol 3-phosphate [cytosol] + Phosphate [extracellular space]
   Genes: WP_011006047.1

21. Hexadecanoate transport via proton symport
   H+ [periplasm] + Hexadecanoate (n-C16:0) [periplasm] → H+ [cytosol] + Hexadecanoate (n-C16:0) [cytosol]

22. Ydroxyphenylacetate transport in via proton symporter
   H+ [extracellular space] + 4-Hydroxyphenylacetate [extracellular space] ⇌ H+ [cytosol] + 4-Hydroxyphenylacetate [cytosol]

23. Indoleacetaldehyde transport  extracellular
   Indole 3 acetaldehyde [cytosol] ⇌ Indole 3 acetaldehyde [extracellular space]

24. L isoleucine reversible transport via proton symport
   H+ [extracellular space] + L-Isoleucine [extracellular space] ⇌ H+ [cytosol] + L-Isoleucine [cytosol]
   Genes: WP_011006882.1

25. L leucine reversible transport via proton symport
   H+ [extracellular space] + L-Leucine [extracellular space] ⇌ H+ [cytosol] + L-Leucine [cytosol]
   Genes: WP_011006882.1

26. L-leucine transport in via sodium symport
   L-Leucine [periplasm] + Sodium [periplasm] ⇌ L-Leucine [cytosol] + Sodium [cytosol]
   Genes: WP_011006882.1

27. L malate reversible transport via proton symport
   H+ [extracellular space] + L-Malate [extracellular space] ⇌ H+ [cytosol] + L-Malate [cytosol]
   Genes: WP_011006564.1

28. Maltose transport via ABC system, EC 3.6.3.19
   ATP [cytosol] + H2O [cytosol] + Maltose [extracellular space] → ADP [cytosol] + H+ [cytosol] + Maltose [cytosol] + Phosphate [cytosol]

29. MAN1P transport inout via proton symport
   H+ [extracellular space] + D-Mannose 1-phosphate [extracellular space] ⇌ H+ [cytosol] + D-Mannose 1-phosphate [cytosol]

30. MAN6P transport inout via proton symport
   H+ [extracellular space] + D-Mannose 6-phosphate [extracellular space] ⇌ H+ [cytosol] + D-Mannose 6-phosphate [cytosol]

31. D-mannose transport via PEP:Pyr PTS
   Phosphoenolpyruvate [cytosol] + D-Mannose [extracellular space] → D-Mannose 6-phosphate [cytosol] + Pyruvate [cytosol]
   Genes: WP_011006313.1

32. Magnesium transport in/out via permease (no H+)
   Magnesium [extracellular space] → Magnesium [cytosol]
   Genes: WP_011006456.1

33. Manganese transport via ABC system, EC 3.6.3.35
   ATP [cytosol] + H2O [cytosol] + Mn2+ [extracellular space] → ADP [cytosol] + H+ [cytosol] + Mn2+ [cytosol] + Phosphate [cytosol]
   Genes: WP_011006399.1 and WP_011006400.1 and WP_011006401.1 and WP_011006402.1

34. Nickel transport via ABC system, EC 3.6.3.24
   ATP [cytosol] + H2O [cytosol] + Nickel [extracellular space] → ADP [cytosol] + H+ [cytosol] + Nickel [cytosol] + Phosphate [cytosol]

35. Nitrite transport in via proton symport, reversible
   H+ [extracellular space] + Nitrite [extracellular space] ⇌ H+ [cytosol] + Nitrite [cytosol]

36. Octadecanoate transport via proton symport
   H+ [periplasm] + Octadecanoate (n-C18:0) [periplasm] → H+ [cytosol] + Octadecanoate (n-C18:0) [cytosol]

37. Octadecenoate transport via proton symport
   H+ [periplasm] + Octadecenoate (n-C18:1) [periplasm] → H+ [cytosol] + Octadecenoate (n-C18:1) [cytosol]

38. Diphosphate transport in via ABC system
   ATP [cytosol] + H2O [cytosol] + Diphosphate [extracellular space] → ADP [cytosol] + H+ [cytosol] + Phosphate [cytosol] + Diphosphate [cytosol]

39. L serine reversible transport via proton symport
   H+ [extracellular space] + L-Serine [extracellular space] ⇌ H+ [cytosol] + L-Serine [cytosol]

40. Sulfate transport in via proton symport
   H+ [extracellular space] + Sulfate [extracellular space] → H+ [cytosol] + Sulfate [cytosol]
   Genes: WP_011006702.1

41. Thymine transport inout via proton symport
   H+ [extracellular space] + Thymine [extracellular space] ⇌ H+ [cytosol] + Thymine [cytosol]

42. L threonine reversible transport via proton symport
   H+ [extracellular space] + L-Threonine [extracellular space] ⇌ H+ [cytosol] + L-Threonine [cytosol]

43. L tyrosine reversible transport via proton symport
   H+ [extracellular space] + L-Tyrosine [extracellular space] ⇌ H+ [cytosol] + L-Tyrosine [cytosol]
   Genes: WP_011006742.1

44. L valine reversible transport via proton symport
   H+ [extracellular space] + L-Valine [extracellular space] ⇌ H+ [cytosol] + L-Valine [cytosol]
   Genes: WP_011006882.1